Peptide metabolism in Aeromonas caviae FDAARGOS 75
Subsystem of AGORA2 Aeromonas caviae FDAARGOS 75, a genome-scale metabolic model of Aeromonas caviae FDAARGOS 75, version 2.01. It holds 18 reactions and 7 genes.

reaction | equation | compartment | EC | gene rule | PMID
Hydrolysis of L-alanyl-L-aspartate | L-alanyl-L-aspartate + Water <-> L-alanine + L-aspartate | cytosol | 3.4.11.23 | Aeromonas_caviae_FDAARGOS_75__.RAST.CDS.1912 or Aeromonas_caviae_FDAARGOS_75__.RAST.CDS.1318 or Aeromonas_caviae_FDAARGOS_75__.RAST.CDS.2883 or Aeromonas_caviae_FDAARGOS_75__.RAST.CDS.4104 or (Aeromonas_caviae_FDAARGOS_75__.RAST.CDS.2613 or Aeromonas_caviae_FDAARGOS_75__.RAST.CDS.2614) or Aeromonas_caviae_FDAARGOS_75__.RAST.CDS.3524 | -
Hydrolysis of L-alanyl-L-glutamine | L-alanyl-L-glutamine + Water <-> L-alanine + L-glutamine | cytosol | 3.4.11.23 | Aeromonas_caviae_FDAARGOS_75__.RAST.CDS.1912 or Aeromonas_caviae_FDAARGOS_75__.RAST.CDS.1318 or Aeromonas_caviae_FDAARGOS_75__.RAST.CDS.2883 or Aeromonas_caviae_FDAARGOS_75__.RAST.CDS.4104 or (Aeromonas_caviae_FDAARGOS_75__.RAST.CDS.2613 or Aeromonas_caviae_FDAARGOS_75__.RAST.CDS.2614) or Aeromonas_caviae_FDAARGOS_75__.RAST.CDS.3524 | -
Hydrolysis of L-alanyl-L-glutamate | L-alanyl-L-glutamate + Water <-> L-alanine + L-glutamate | cytosol | 3.4.11.23 | Aeromonas_caviae_FDAARGOS_75__.RAST.CDS.1912 or Aeromonas_caviae_FDAARGOS_75__.RAST.CDS.1318 or Aeromonas_caviae_FDAARGOS_75__.RAST.CDS.2883 or Aeromonas_caviae_FDAARGOS_75__.RAST.CDS.4104 or (Aeromonas_caviae_FDAARGOS_75__.RAST.CDS.2613 or Aeromonas_caviae_FDAARGOS_75__.RAST.CDS.2614) or Aeromonas_caviae_FDAARGOS_75__.RAST.CDS.3524 | -
Hydrolysis of L-alanylglycine | L-alanylglycine + Water <-> L-alanine + Glycine | cytosol | 3.4.11.23 | Aeromonas_caviae_FDAARGOS_75__.RAST.CDS.1912 or Aeromonas_caviae_FDAARGOS_75__.RAST.CDS.1318 or Aeromonas_caviae_FDAARGOS_75__.RAST.CDS.2883 or Aeromonas_caviae_FDAARGOS_75__.RAST.CDS.4104 or (Aeromonas_caviae_FDAARGOS_75__.RAST.CDS.2613 or Aeromonas_caviae_FDAARGOS_75__.RAST.CDS.2614) or Aeromonas_caviae_FDAARGOS_75__.RAST.CDS.3524 | -
Hydrolysis of L-alanyl-L-histidine | L-alanyl-L-histidine + Water <-> L-alanine + L-histidine | cytosol | 3.4.11.23 | Aeromonas_caviae_FDAARGOS_75__.RAST.CDS.1912 or Aeromonas_caviae_FDAARGOS_75__.RAST.CDS.1318 or Aeromonas_caviae_FDAARGOS_75__.RAST.CDS.2883 or Aeromonas_caviae_FDAARGOS_75__.RAST.CDS.4104 or (Aeromonas_caviae_FDAARGOS_75__.RAST.CDS.2613 or Aeromonas_caviae_FDAARGOS_75__.RAST.CDS.2614) or Aeromonas_caviae_FDAARGOS_75__.RAST.CDS.3524 | -
Hydrolysis of L-alanyl-L-leucine | L-alanyl-L-leucine + Water <-> L-alanine + L-leucine | cytosol | 3.4.11.23 | Aeromonas_caviae_FDAARGOS_75__.RAST.CDS.1912 or Aeromonas_caviae_FDAARGOS_75__.RAST.CDS.1318 or Aeromonas_caviae_FDAARGOS_75__.RAST.CDS.2883 or Aeromonas_caviae_FDAARGOS_75__.RAST.CDS.4104 or (Aeromonas_caviae_FDAARGOS_75__.RAST.CDS.2613 or Aeromonas_caviae_FDAARGOS_75__.RAST.CDS.2614) or Aeromonas_caviae_FDAARGOS_75__.RAST.CDS.3524 | -
Hydrolysis of L-alanyl-L-threonine | L-alanyl-L-threonine + Water <-> L-alanine + L-threonine | cytosol | 3.4.11.23 | Aeromonas_caviae_FDAARGOS_75__.RAST.CDS.1912 or Aeromonas_caviae_FDAARGOS_75__.RAST.CDS.1318 or Aeromonas_caviae_FDAARGOS_75__.RAST.CDS.2883 or Aeromonas_caviae_FDAARGOS_75__.RAST.CDS.4104 or (Aeromonas_caviae_FDAARGOS_75__.RAST.CDS.2613 or Aeromonas_caviae_FDAARGOS_75__.RAST.CDS.2614) or Aeromonas_caviae_FDAARGOS_75__.RAST.CDS.3524 | -
Hydrolysis of L-methionyl-L-alanine | Water + L-methionyl-L-alanine <-> L-alanine + L-methionine | cytosol | 3.4.11.23 | Aeromonas_caviae_FDAARGOS_75__.RAST.CDS.1912 or Aeromonas_caviae_FDAARGOS_75__.RAST.CDS.1318 or Aeromonas_caviae_FDAARGOS_75__.RAST.CDS.2883 or Aeromonas_caviae_FDAARGOS_75__.RAST.CDS.4104 or (Aeromonas_caviae_FDAARGOS_75__.RAST.CDS.2613 or Aeromonas_caviae_FDAARGOS_75__.RAST.CDS.2614) or Aeromonas_caviae_FDAARGOS_75__.RAST.CDS.3524 | -
Hydrolysis of Glycyl-L-methionine | Glycyl-L-methionine + Water <-> Glycine + L-methionine | cytosol | 3.4.11.23 | Aeromonas_caviae_FDAARGOS_75__.RAST.CDS.1912 or Aeromonas_caviae_FDAARGOS_75__.RAST.CDS.1318 or Aeromonas_caviae_FDAARGOS_75__.RAST.CDS.2883 or Aeromonas_caviae_FDAARGOS_75__.RAST.CDS.4104 or (Aeromonas_caviae_FDAARGOS_75__.RAST.CDS.2613 or Aeromonas_caviae_FDAARGOS_75__.RAST.CDS.2614) or Aeromonas_caviae_FDAARGOS_75__.RAST.CDS.3524 | -
Hydrolysis of Glycyl-L-asparagine | Glycyl-L-asparagine + Water <-> L-asparagine + Glycine | cytosol | 3.4.11.23 | Aeromonas_caviae_FDAARGOS_75__.RAST.CDS.1912 or Aeromonas_caviae_FDAARGOS_75__.RAST.CDS.1318 or Aeromonas_caviae_FDAARGOS_75__.RAST.CDS.2883 or Aeromonas_caviae_FDAARGOS_75__.RAST.CDS.4104 or (Aeromonas_caviae_FDAARGOS_75__.RAST.CDS.2614 or Aeromonas_caviae_FDAARGOS_75__.RAST.CDS.2613) or Aeromonas_caviae_FDAARGOS_75__.RAST.CDS.3524 | -
Hydrolysis of Glycyl-L-aspartate | Glycyl-L-aspartate + Water <-> L-aspartate + Glycine | cytosol | 3.4.11.23 | Aeromonas_caviae_FDAARGOS_75__.RAST.CDS.1912 or Aeromonas_caviae_FDAARGOS_75__.RAST.CDS.1318 or Aeromonas_caviae_FDAARGOS_75__.RAST.CDS.2883 or Aeromonas_caviae_FDAARGOS_75__.RAST.CDS.4104 or (Aeromonas_caviae_FDAARGOS_75__.RAST.CDS.2614 or Aeromonas_caviae_FDAARGOS_75__.RAST.CDS.2613) or Aeromonas_caviae_FDAARGOS_75__.RAST.CDS.3524 | -
Hydrolysis of Glycyl-L-glutamine | Glycyl-L-glutamine + Water <-> L-glutamine + Glycine | cytosol | 3.4.11.23 | Aeromonas_caviae_FDAARGOS_75__.RAST.CDS.1912 or Aeromonas_caviae_FDAARGOS_75__.RAST.CDS.1318 or Aeromonas_caviae_FDAARGOS_75__.RAST.CDS.2883 or Aeromonas_caviae_FDAARGOS_75__.RAST.CDS.4104 or (Aeromonas_caviae_FDAARGOS_75__.RAST.CDS.2614 or Aeromonas_caviae_FDAARGOS_75__.RAST.CDS.2613) or Aeromonas_caviae_FDAARGOS_75__.RAST.CDS.3524 | -
Hydrolysis of Glycyl-L-glutamate | Glycyl-L-glutamate + Water <-> L-glutamate + Glycine | cytosol | 3.4.11.23 | Aeromonas_caviae_FDAARGOS_75__.RAST.CDS.1912 or Aeromonas_caviae_FDAARGOS_75__.RAST.CDS.1318 or Aeromonas_caviae_FDAARGOS_75__.RAST.CDS.2883 or Aeromonas_caviae_FDAARGOS_75__.RAST.CDS.4104 or (Aeromonas_caviae_FDAARGOS_75__.RAST.CDS.2613 or Aeromonas_caviae_FDAARGOS_75__.RAST.CDS.2614) or Aeromonas_caviae_FDAARGOS_75__.RAST.CDS.3524 | -
Hydrolysis of Glycylleucine | Glycylleucine + Water <-> Glycine + L-leucine | cytosol | 3.4.11.2 | Aeromonas_caviae_FDAARGOS_75__.RAST.CDS.1912 or Aeromonas_caviae_FDAARGOS_75__.RAST.CDS.1318 or Aeromonas_caviae_FDAARGOS_75__.RAST.CDS.2883 or Aeromonas_caviae_FDAARGOS_75__.RAST.CDS.4104 or (Aeromonas_caviae_FDAARGOS_75__.RAST.CDS.2613 or Aeromonas_caviae_FDAARGOS_75__.RAST.CDS.2614) or Aeromonas_caviae_FDAARGOS_75__.RAST.CDS.3524 | -
Hydrolysis of Glycylphenylalanine | Glycylphenylalanine + Water <-> Glycine + L-phenylalanine | cytosol | 3.4.11.2 | Aeromonas_caviae_FDAARGOS_75__.RAST.CDS.1912 or Aeromonas_caviae_FDAARGOS_75__.RAST.CDS.1318 or Aeromonas_caviae_FDAARGOS_75__.RAST.CDS.2883 or Aeromonas_caviae_FDAARGOS_75__.RAST.CDS.4104 or (Aeromonas_caviae_FDAARGOS_75__.RAST.CDS.2614 or Aeromonas_caviae_FDAARGOS_75__.RAST.CDS.2613) or Aeromonas_caviae_FDAARGOS_75__.RAST.CDS.3524 | -
Hydrolysis of Prolylglycine | Glycylproline + Water <-> Glycine + L-proline | cytosol | 3.4.13.18 | Aeromonas_caviae_FDAARGOS_75__.RAST.CDS.1912 or Aeromonas_caviae_FDAARGOS_75__.RAST.CDS.1318 or Aeromonas_caviae_FDAARGOS_75__.RAST.CDS.2883 or Aeromonas_caviae_FDAARGOS_75__.RAST.CDS.4104 or (Aeromonas_caviae_FDAARGOS_75__.RAST.CDS.2614 or Aeromonas_caviae_FDAARGOS_75__.RAST.CDS.2613) or Aeromonas_caviae_FDAARGOS_75__.RAST.CDS.3524 | -
Hydrolysis of Glycyl-L-tyrosine | Glycyl-L-tyrosine + Water <-> Glycine + L-tyrosine | cytosol | 3.4.11.23 | Aeromonas_caviae_FDAARGOS_75__.RAST.CDS.1912 or Aeromonas_caviae_FDAARGOS_75__.RAST.CDS.1318 or Aeromonas_caviae_FDAARGOS_75__.RAST.CDS.2883 or Aeromonas_caviae_FDAARGOS_75__.RAST.CDS.4104 or (Aeromonas_caviae_FDAARGOS_75__.RAST.CDS.2614 or Aeromonas_caviae_FDAARGOS_75__.RAST.CDS.2613) or Aeromonas_caviae_FDAARGOS_75__.RAST.CDS.3524 | -
Gly-Cys aminopeptidase | Gly-Cys + Water -> L-cysteine + Glycine | cytosol | - | Aeromonas_caviae_FDAARGOS_75__.RAST.CDS.1912 or Aeromonas_caviae_FDAARGOS_75__.RAST.CDS.1318 or Aeromonas_caviae_FDAARGOS_75__.RAST.CDS.2883 or Aeromonas_caviae_FDAARGOS_75__.RAST.CDS.4104 or (Aeromonas_caviae_FDAARGOS_75__.RAST.CDS.2614 or Aeromonas_caviae_FDAARGOS_75__.RAST.CDS.2613) or Aeromonas_caviae_FDAARGOS_75__.RAST.CDS.3524 | -